# External stimuli response > light > red/far red light > phytochrome-mediated photoperception

Organism: Solanum tuberosum
Source: MapMan bin assignment (Mercator4 v7, UniTato)

26 > 1 > 1 > 1 > 2 (4):
Soltu.DM.07G014300, Soltu.DM.09G018570, Soltu.DM.01G041140, Soltu.DM.06G002140

External stimuli response > light > red/far red light > phytochrome-mediated photoperception > phytochrome photoreceptor *(PHY) (5):
Soltu.DM.02G014300, Soltu.DM.01G019510, Soltu.DM.07G015300, Soltu.DM.05G023390, Soltu.DM.10G011330

External stimuli response > light > red/far red light > phytochrome-mediated photoperception > substrate adaptor *(EID1) of SCF E3 ubiquitin ligase activity (1):
- Soltu.DM.09G023440

External stimuli response > light > red/far red light > phytochrome-mediated photoperception > substrate adaptor *(AFR) of SCF E3 ubiquitin ligase activity (1):
- Soltu.DM.02G002580

External stimuli response > light > red/far red light > phytochrome-mediated photoperception > substrate adaptor *(PCH) of SCF E3 ubiquitin ligase activity (2):
- Soltu.DM.01G049580
- Soltu.DM.10G016030

Identifier: 26.1.1.1
Parent bin: External stimuli response > light > red/far red light
Child terms with annotated genes: 26 > 1 > 1 > 1 > 2 (4); External stimuli response > light > red/far red light > phytochrome-mediated photoperception > phytochrome photoreceptor *(PHY) (5); External stimuli response > light > red/far red light > phytochrome-mediated photoperception > substrate adaptor *(EID1) of SCF E3 ubiquitin ligase activity (1); External stimuli response > light > red/far red light > phytochrome-mediated photoperception > substrate adaptor *(AFR) of SCF E3 ubiquitin ligase activity (1); External stimuli response > light > red/far red light > phytochrome-mediated photoperception > substrate adaptor *(PCH) of SCF E3 ubiquitin ligase activity (2)
